AMP biosynthesis via salvage pathway in Bos indicus

Class: Purine metabolism. Proteins placed by automatic annotation (unreviewed entries).

Sub-pathway: AMP from adenine
Step 1 of 1: adenine phosphoribosyltransferase (EC 2.4.2.7). Genes: APRT (A0A6P5DE17)
  AMP + diphosphate = 5-phospho-alpha-D-ribose 1-diphosphate + adenine [RHEA:16609]
